Organism: Avicennia marina
Source: MapMan bin assignment (PLAZA 5.0)

Genes assigned to this bin (2):
- MSTRG.11660
- MSTRG.1679

MapMan bin: External stimuli response > salinity > SOS (Salt Overly Sensitive) signalling pathway > SOS3-SOS2 signalling > calcium-dependent regulatory protein (SCaBP8/CBL10)
Identifier: 26.6.1.1.3
Parent bin: External stimuli response > salinity > SOS (Salt Overly Sensitive) signalling pathway > SOS3-SOS2 signalling
